Dimethylallyl diphosphate biosynthesis in Pseudomethylobacillus aquaticus

Class: Isoprenoid biosynthesis. Proteins placed by automatic annotation (unreviewed entries).

Sub-pathway: dimethylallyl diphosphate from (2E)-4-hydroxy-3-methylbutenyl diphosphate
Step 1 of 1: 4-hydroxy-3-methylbut-2-enyl diphosphate reductase (EC 1.17.7.4). Genes: ispH (ED236_04620, A0A3N0V2F3)
  dimethylallyl diphosphate + 2 oxidized [2Fe-2S]-[ferredoxin] + H2O = (2E)-4-hydroxy-3-methylbut-2-enyl diphosphate + 2 reduced [2Fe-2S]-[ferredoxin] + 2 H(+) [RHEA:24825]
  isopentenyl diphosphate + 2 oxidized [2Fe-2S]-[ferredoxin] + H2O = (2E)-4-hydroxy-3-methylbut-2-enyl diphosphate + 2 reduced [2Fe-2S]-[ferredoxin] + 2 H(+) [RHEA:24488]
